A KEGG organism pathway
Organism: Gordonia bronchialis (Prokaryotes > Bacteria > Actinomycetota > Gordonia)
The steps and any description are KEGG's general ones. This genome's genes are matched to them by orthology.

## Reactions
  2-Aminomuconate semialdehyde => 2-Aminomuconate. 2-Aminomuconate semialdehyde + NAD+ + H2O <=> 2-Aminomuconate + H+ + NADH (R03889, EC 1.2.1.32). Catalysed by aminomuconate-semialdehyde/2-hydroxymuconate-6-semialdehyde dehydrogenase: Gbro_0237.
  3-Hydroxyanthranilate => Cinnavalininate. 2 3-Hydroxyanthranilate + 4 Oxygen <=> Cinnavalininate + 2 Superoxide + 2 Hydrogen peroxide + 2 H+ (R02670, EC 1.11.1.21, 1.11.1.6). Catalysed by catalase: Gbro_2517; catalase-peroxidase: Gbro_2715.
  Indole-3-acetaldehyde => Indole-3-acetate. Indole-3-acetaldehyde + NAD+ + H2O <=> Indole-3-acetate + NADH + H+ (R02678, EC 1.2.1.3). Catalysed by aldehyde dehydrogenase (NAD+): Gbro_0958, Gbro_1599, Gbro_3847.
  (Indol-3-yl)acetamide => Indole-3-acetate. (Indol-3-yl)acetamide + H2O <=> Indole-3-acetate + Ammonia (R03096, EC 3.5.1.4). Catalysed by amidase: Gbro_0692, Gbro_1942, Gbro_4559.
  3-Hydroxykynurenamine => 4,8-Dihydroxyquinoline. 3-Hydroxykynurenamine + Oxygen <=> 4,8-Dihydroxyquinoline + Ammonia + Hydrogen peroxide (R04907, EC 1.4.3.4). Catalysed by monoamine oxidase: Gbro_2005.
  2-Oxoadipate => Glutaryl-CoA. 2-Oxoadipate + CoA + NAD+ <=> Glutaryl-CoA + CO2 + NADH + H+ (R01933, EC 1.2.1.-). Catalysed by dihydrolipoyl dehydrogenase: Gbro_0745.
  Glutaryl-CoA => Crotonoyl-CoA. Glutaryl-CoA + Electron-transferring flavoprotein <=> Crotonoyl-CoA + Reduced electron-transferring flavoprotein + CO2 (R02488, EC 1.3.8.6). Catalysed by glutaryl-CoA dehydrogenase: Gbro_4408.
  Crotonoyl-CoA => (S)-3-Hydroxybutanoyl-CoA. (S)-3-Hydroxybutanoyl-CoA <=> Crotonoyl-CoA + H2O (R03026, EC 4.2.1.17). Catalysed by enoyl-CoA hydratase: Gbro_0908, Gbro_3271, Gbro_4172; 3-hydroxyacyl-CoA dehydrogenase / enoyl-CoA hydratase / 3-hydroxybutyryl-CoA epimerase: Gbro_4503.
  (S)-3-Hydroxybutanoyl-CoA => Acetoacetyl-CoA. (S)-3-Hydroxybutanoyl-CoA + NAD+ <=> Acetoacetyl-CoA + NADH + H+ (R01975, EC 1.1.1.35). Catalysed by 3-hydroxyacyl-CoA dehydrogenase / enoyl-CoA hydratase / 3-hydroxybutyryl-CoA epimerase: Gbro_4503.
  Acetoacetyl-CoA => Acetyl-CoA. 2 Acetyl-CoA <=> CoA + Acetoacetyl-CoA (R00238, EC 2.3.1.9). Catalysed by acetyl-CoA C-acetyltransferase: Gbro_1524, Gbro_1615, Gbro_1950, Gbro_3355, Gbro_3966, Gbro_4166, Gbro_4453, Gbro_4504.
  5-Hydroxykynurenamine => 4,6-Dihydroxyquinoline. 5-Hydroxykynurenamine + H2O + Oxygen <=> 4,6-Dihydroxyquinoline + Ammonia + Hydrogen peroxide + H2O (R04908, EC 1.4.3.4). Catalysed by monoamine oxidase: Gbro_2005.
  Serotonin => 5-Hydroxyindoleacetaldehyde. Serotonin + H2O + Oxygen <=> 5-Hydroxyindoleacetaldehyde + Ammonia + Hydrogen peroxide (R02908, EC 1.4.3.4). Catalysed by monoamine oxidase: Gbro_2005.
  5-Hydroxyindoleacetaldehyde => 5-Hydroxyindoleacetate. 5-Hydroxyindoleacetaldehyde + NAD+ + H2O <=> 5-Hydroxyindoleacetate + H+ + NADH (R04903, EC 1.2.1.3). Catalysed by aldehyde dehydrogenase (NAD+): Gbro_0958, Gbro_1599, Gbro_3847.
  Tryptamine => Indole-3-acetaldehyde. Tryptamine + H2O + Oxygen <=> Indole-3-acetaldehyde + Ammonia + Hydrogen peroxide (R02173, EC 1.4.3.4). Catalysed by monoamine oxidase: Gbro_2005.

This pathway is Tryptophan metabolism - Gordonia bronchialis.
KEGG pathway gbr00380
Class: Metabolism > Amino acid metabolism
